Organism: Streptomyces solincola. Proteins placed by automatic annotation (unreviewed entries).

Sub-pathway: protein N(6)-(lipoyl)lysine from octanoyl-[acyl-carrier-protein]
Step 1 of 2: lipoyl(octanoyl) transferase (EC 2.3.1.181). Genes: lipB (C6N75_16265, A0A2S9PUU3)
  octanoyl-[ACP] + L-lysyl-[protein] = N(6)-octanoyl-L-lysyl-[protein] + holo-[ACP] + H(+) [RHEA:17665]
Step 2 of 2: lipoyl synthase (EC 2.8.1.8). Genes: lipA (C6N75_16270, A0A2S9PUT9)
  [[Fe-S] cluster scaffold protein carrying a second [4Fe-4S](2+) cluster] + N(6)-octanoyl-L-lysyl-[protein] + 2 oxidized [2Fe-2S]-[ferredoxin] + 2 S-adenosyl-L-methionine + 4 H(+) = [[Fe-S] cluster scaffold protein] + N(6)-[(R)-dihydrolipoyl]-L-lysyl-[protein] + 4 Fe(3+) + 2 hydrogen sulfide + 2 5'-deoxyadenosine + 2 L-methionine + 2 reduced [2Fe-2S]-[ferredoxin] [RHEA:16585]

Pathway: protein lipoylation via endogenous pathway (protein modification) in Streptomyces solincola.
